1940621.7 (emmamglass/ProbioticsAndWomensHealth): Fatty Acid Degradation
Organism: Pseudomonas alloputida
12 reactions and 58 genes.
The model file names no subsystems; reactions are grouped by the subsystem or pathway that their identifiers have in BiGG, VMH, KEGG or MetaCyc, so a group may be only a fragment of its pathway.
Gene identifiers with a prefix, such as ppf:Pput_2038, appear to be sequence matches in KEGG and can belong to other species.

- Butyryl-CoA + FAD ⇌ Crotonyl-CoA + FADH2 in the cytosol. Butanoyl-CoA:oxygen 2-oxidoreductase (EC 1.3.3.6, 1.3.8.1, 1.3.99.-), encoded by ppf:Pput_2038 or sen:SACE_5025 or rpc:RPC_0737 or bme:BMEII0495 or mtim:DIR46_14200 or pkd:F8A10_16260 or thep:DYI95_006245 or fnu:FN1424 or rhq:IM25_17325 or gps:C427_1949 or ppu:PP_2437 or ppu:PP_2793 or fre:Franean1_4497 or sok:D0B54_03675 or mee:DA075_21555 or ppu:PP_1893 or nbr:O3I_000075 or boz:DBV39_08730 or ppu:PP_2216 or rpb:RPB_4606 or ctc:CTC_01387.
- H2O + Crotonyl-CoA ⇌ (S)-3-Hydroxybutyryl-CoA in the cytosol. Probable Enoyl-Coa Hydratase/Isomerase (EC 4.2.1.-, 4.2.1.17, 4.2.1.55), encoded by ppu:PP_2136 or ngv:CDO52_07320 or ppu:PP_2217 or ppu:PP_1845 or ppu:PP_4030 or nao:Y958_07130 or ppu:PP_3284 or anx:ACH33_09500 or dex:HWD60_13890.
- (S)-3-Hydroxybutyryl-CoA ⇌ (R)-3-Hydroxybutanoyl-CoA in the cytosol. (S)-3-Hydroxybutanoyl-CoA 3-epimerase (EC 5.1.2.3), encoded by ppu:PP_2136 or ngv:CDO52_07320.
- NAD + (S)-3-Hydroxybutyryl-CoA ⇌ Acetoacetyl-CoA + NADH + H+ in the cytosol. Long-Chain-3-Hydroxyacyl-Coa Dehydrogenase (EC 1.1.1.211, 1.1.1.35), encoded by ppu:PP_2136 or ngv:CDO52_07320 or pfk:PFAS1_09835 or cbw:RR42_s3042.
- 2 Acetyl-CoA ⇌ CoA + Acetoacetyl-CoA in the cytosol. Acetyl-Coa C-Acyltransferase, Putative / 3-Ketoacyl-Coa Thiolase, Putative (EC 2.3.1.9), encoded by ppu:PP_2215 or ppu:PP_4636 or ppu:PP_2051 or ppu:PP_3754 or ppu:PP_0582 or ppu:PP_3355.
- Glutaryl-CoA + FAD + H+ ⇌ CO2 + Crotonyl-CoA + FADH2 in the cytosol. Glutaryl-CoA:(acceptor) 2,3-oxidoreductase (decarboxylating) (EC 1.3.99.7), encoded by ppu:PP_0158.
- (2E)-Dodecenoyl-CoA + FADH2 → Lauroyl-CoA + FAD in the cytosol. Lauroyl-CoA:(acceptor) 2,3-oxidoreductase (EC 1.3.3.6, 1.3.99.-, 1.3.99.13), encoded by ppf:Pput_2038 or sen:SACE_5025 or rpc:RPC_0737 or bme:BMEII0495 or rhq:IM25_17325 or ppu:PP_2437 or ppu:PP_2793 or fre:Franean1_4497 or sok:D0B54_03675 or mee:DA075_21555 or ppu:PP_1893 or nbr:O3I_000075 or boz:DBV39_08730 or rpb:RPB_4606.
- (2E)-Octenoyl-CoA + FADH2 → Octanoyl-CoA + FAD in the cytosol. Octanoyl-CoA:oxygen 2-oxidoreductase (EC 1.3.3.6, 1.3.99.-, 1.3.99.13), encoded by ppf:Pput_2038 or sen:SACE_5025 or rpc:RPC_0737 or bme:BMEII0495 or rhq:IM25_17325 or ppu:PP_2437 or ppu:PP_2793 or fre:Franean1_4497 or sok:D0B54_03675 or mee:DA075_21555 or ppu:PP_1893 or nbr:O3I_000075 or boz:DBV39_08730 or rpb:RPB_4606.
- (2E)-Decenoyl-CoA + FADH2 → Decanoyl-CoA + FAD in the cytosol. Decanoyl-CoA:(acceptor) 2,3-oxidoreductase (EC 1.3.3.6, 1.3.99.-, 1.3.99.13), encoded by ppf:Pput_2038 or sen:SACE_5025 or rpc:RPC_0737 or bme:BMEII0495 or rhq:IM25_17325 or ppu:PP_2437 or ppu:PP_2793 or fre:Franean1_4497 or sok:D0B54_03675 or mee:DA075_21555 or ppu:PP_1893 or nbr:O3I_000075 or boz:DBV39_08730 or rpb:RPB_4606.
- cis,cis-3,6-Dodecadienoyl-CoA ⇌ trans,cis-Lauro-2,6-dienoyl-CoA in the cytosol. cis,cis-3,6-Dodecadienoyl-CoA delta3-cis-delta2-trans-isomerase (EC 5.3.3.8), encoded by ppu:PP_2136.
- 1-Alcohol + NAD ⇌ NADH + H+ + RCHO in the cytosol. primary_alcohol:NAD+ oxidoreductase (EC 1.1.1.1, 1.1.1.71), encoded by cnc:CNE_1c17820 or bxe:Bxe_C1266 or ppf:Pput_3080 or ppu:PP_2803 or ams:AMIS_46280 or esi:Exig_1536 or reh:H16_B1699 or ppu:PP_3839 or rpc:RPC_2107 or ppb:PPUBIRD1_3999 or ddl:Desdi_2924 or bul:BW21_1944 or btw:BF38_4662 or bgl:bglu_2g14850.
- RCHO + H2O + NAD ⇌ Fatty acid + NADH + 2 H+ in the cytosol. Aldehyde:NAD+ oxidoreductase (EC 1.2.1.3, 1.2.1.5), encoded by ppu:PP_5258 or ppx:T1E_3939 or bxe:Bxe_A0172 or ctt:CtCNB1_3907 or cnc:CNE_BB1p05400.